Adenosylcobalamin biosynthesis in Neorhodopirellula pilleata

Class: Cofactor biosynthesis. Proteins placed by automatic annotation (unreviewed entries).

Sub-pathway: adenosylcobalamin from cob(II)yrinate a,c-diamide
Step 2 of 7: corrinoid adenosyltransferase (EC 2.5.1.17). Genes: yvqK (Pla100_28340, A0A5C6AA88)
  2 cob(II)alamin + reduced [electron-transfer flavoprotein] + 2 ATP = 2 adenosylcob(III)alamin + 2 triphosphate + oxidized [electron-transfer flavoprotein] + 3 H(+) [RHEA:28671]
  2 cob(II)yrinate a,c diamide + reduced [electron-transfer flavoprotein] + 2 ATP = 2 adenosylcob(III)yrinate a,c-diamide + 2 triphosphate + oxidized [electron-transfer flavoprotein] + 3 H(+) [RHEA:11528]

Not placed at a step:
Other members. Genes: cobL (Pla100_39680, A0A5C6A4I9)
